Chronic myeloid leukemia - Orcinus orca (killer whale)
KEGG pathway oor05220
Organism: Orcinus orca (killer whale) (Eukaryotes > Animals > Mammals > Artiodactyla)
Genes are placed on KEGG's reference pathway by orthology. The organism may not use every step.
Class: Human Diseases > Cancer: specific types

Interactions and regulation (reference wiring, genes placed by orthology)
Key: -> activation, -| inhibition, => induced expression, =| repressed expression, --- binding, -+- dissociation, ..> indirect effect, -/- lost interaction, ... state change.
ABL1/BCR -> GRB2; STAT5A/STAT5B
ABL1/BCR -> the complex of CRKL/CRK + CBL; SHC1 group (SHC1, SHC2, SHC3, SHC4) (phosphorylation)
ABL1/BCR ..> MYC
the complex of CRKL/CRK + CBL -> PIK3CA group (PIK3CA, PIK3CD, PIK3CB, PIK3R3, PIK3R2, PIK3R1)
PIK3CA group is linked to AKT2/AKT1/AKT3 via Phosphatidylinositol-3,4,5-trisphosphate
AKT2/AKT1/AKT3 -> CHUK/IKBKB/IKBKG; MDM2 (phosphorylation)
AKT2/AKT1/AKT3 -| BAD; CDKN1B (phosphorylation)
BAD -| BCL2L1
CHUK/IKBKB/IKBKG phosphorylates NFKBIA
MDM2 -| TP53
GRB2 -> GAB2; SOS2/SOS1/105748221 [SOS]
GAB2 -> PIK3CA group; PTPN11
SOS2/SOS1/105748221 [SOS] -> HRAS group (HRAS, KRAS, NRAS, 101271947 [HRAS])
HRAS group -> BRAF/RAF1/ARAF
BRAF/RAF1/ARAF -> MAP2K1/MAP2K2 (phosphorylation)
MAP2K1/MAP2K2 -> MAPK1/MAPK3 (phosphorylation)
STAT5A/STAT5B => BCL2L1
NFKB1/RELA -+- NFKBIA
101276268 [CDKN2A] -/- MDM2
TP53 => CDKN1A
CDKN1A -| the complex of CDK4/CDK6 + CCND1
the complex of CDK4/CDK6 + CCND1 phosphorylates RB1
101276268 [CDKN2A] -/- the complex of CDK4/CDK6 + CCND1
TP53 -/- CDKN1A; GADD45G/GADD45A/GADD45B; BAX; BAK1; DDB2; POLK
E2F1/E2F2/E2F3 -+- RB1
TGFB1/TGFB2/TGFB3 -> the complex of TGFBR2 + TGFBR1
the complex of TGFBR2 + TGFBR1 -> SMAD3 (phosphorylation)
SMAD4 --- SMAD3
MECOM -> the complex of HDAC1/HDAC2/101286776 [HDAC1_2] + CTBP1/CTBP2
MECOM/RUNX1 -> the complex of HDAC1/HDAC2/101286776 [HDAC1_2] + CTBP1/CTBP2

Genes
PIK3CA (101278075): phosphatidylinositol 4,5-bisphosphate 3-kinase catalytic subunit alpha isoform [K00922; EC 2.7.1.153]
PIK3CD (101278974): phosphatidylinositol 4,5-bisphosphate 3-kinase catalytic subunit delta isoform isoform X2 [K00922; EC 2.7.1.153]
PIK3CB (101283011): phosphatidylinositol 4,5-bisphosphate 3-kinase catalytic subunit beta isoform isoform X1 [K00922; EC 2.7.1.153]
CDK4 (101283760): cyclin-dependent kinase 4 isoform X1 [K02089; EC 2.7.11.22]
CDK6 (101271733): cyclin-dependent kinase 6 [K02091; EC 2.7.11.22]
BAD (101274967): bcl2-associated agonist of cell death [K02158]
BAX (101285349): apoptosis regulator BAX isoform X1 [K02159]
NFKB1 (101279857): nuclear factor NF-kappa-B p105 subunit isoform X1 [K02580]
PIK3R3 (101277568): phosphatidylinositol 3-kinase regulatory subunit gamma isoform X1 [K02649]
PIK3R2 (101281352): phosphatidylinositol 3-kinase regulatory subunit beta isoform X2 [K02649]
PIK3R1 (101285437): phosphatidylinositol 3-kinase regulatory subunit alpha isoform X1 [K02649]
101271947: GTPase HRas-like isoform X4 [K02833]
HRAS (101286301): GTPase HRas isoform X2 [K02833]
SOS2 (101284580): son of sevenless homolog 2 isoform X2 [K03099]
SOS1 (101286587): son of sevenless homolog 1 isoform X1 [K03099]
105748221: son of sevenless [K03099]
POLK (101276684): DNA polymerase kappa [K03511; EC 2.7.7.7]
GRB2 (101271441): growth factor receptor-bound protein 2 [K04364]
BRAF (101277195): serine/threonine-protein kinase B-raf isoform X4 [K04365; EC 2.7.11.1]
RAF1 (101272984): RAF proto-oncogene serine/threonine-protein kinase isoform X1 [K04366; EC 2.7.11.1]
MAP2K1 (101286388): dual specificity mitogen-activated protein kinase kinase 1 [K04368; EC 2.7.12.2]
MAP2K2 (101287162): dual specificity mitogen-activated protein kinase kinase 2 isoform X1 [K04369; EC 2.7.12.2]
MAPK1 (101273287): mitogen-activated protein kinase 1 isoform X1 [K04371; EC 2.7.11.24]
MAPK3 (101289394): mitogen-activated protein kinase 3 [K04371; EC 2.7.11.24]
MYC (101274490): myc proto-oncogene protein [K04377]
TGFBR2 (101289351): TGF-beta receptor type-2 isoform X1 [K04388; EC 2.7.11.30]
GADD45G (101281489): growth arrest and DNA damage-inducible protein GADD45 gamma [K04402]
GADD45A (101281934): growth arrest and DNA damage-inducible protein GADD45 alpha [K04402]
GADD45B (101285919): growth arrest and DNA damage-inducible protein GADD45 beta isoform X1 [K04402]
CRKL (101270546): crk-like protein [K04438]
CRK (101284062): adapter molecule crk isoform X1 [K04438]
TP53 (101285670): cellular tumor antigen p53 isoform X2 [K04451]
AKT2 (101272095): RAC-beta serine/threonine-protein kinase isoform X1 [K04456; EC 2.7.11.1]
AKT1 (101273316): RAC-alpha serine/threonine-protein kinase isoform X2 [K04456; EC 2.7.11.1]
AKT3 (101288103): RAC-gamma serine/threonine-protein kinase isoform X2 [K04456; EC 2.7.11.1]
MECOM (101289893): histone-lysine N-methyltransferase MECOM isoform X2 [K04462; EC 2.1.1.367]
CHUK (101281072): inhibitor of nuclear factor kappa-B kinase subunit alpha isoform X1 [K04467; EC 2.7.11.10]
CTBP1 (101274975): C-terminal-binding protein 1 isoform X1 [K04496; EC 1.1.1.428]
CTBP2 (101285245): C-terminal-binding protein 2 isoform X2 [K04496; EC 1.1.1.428]
SMAD4 (101285250): mothers against decapentaplegic homolog 4 [K04501]
CCND1 (101273294): G1/S-specific cyclin-D1 isoform X2 [K04503]
BCL2L1 (101288063): bcl-2-like protein 1 isoform X1 [K04570]
TGFBR1 (101287555): TGF-beta receptor type-1 isoform X2 [K04674; EC 2.7.11.30]
CBL (101270049): E3 ubiquitin-protein ligase CBL isoform X1 [K04707; EC 2.3.2.27]
NFKBIA (101289477): NF-kappa-B inhibitor alpha [K04734]
RELA (101270342): transcription factor p65 isoform X1 [K04735]
HDAC1 (101271170): histone deacetylase 1 isoform X2 [K06067; EC 3.5.1.98]
HDAC2 (101277640): histone deacetylase 2 [K06067; EC 3.5.1.98]
101286776: LOW QUALITY PROTEIN: histone deacetylase 2-like [K06067; EC 3.5.1.98]
SHC1 (101276908): SHC-transforming protein 1 isoform X2 [K06279]
RB1 (101272870): retinoblastoma-associated protein isoform X2 [K06618]
ABL1 (101281151): tyrosine-protein kinase ABL1 isoform X1 [K06619; EC 2.7.10.2]
E2F3 (101269392): transcription factor E2F3 isoform X1 [K06620]
101276268: cyclin-dependent kinase inhibitor 2A isoform X1 [K06621]
CDKN1B (101287264): cyclin-dependent kinase inhibitor 1B [K06624]
CDKN1A (101288384): cyclin-dependent kinase inhibitor 1 [K06625]
MDM2 (101286234): E3 ubiquitin-protein ligase Mdm2 isoform X1 [K06643; EC 2.3.2.27]
IKBKB (101285763): inhibitor of nuclear factor kappa-B kinase subunit beta isoform X1 [K07209; EC 2.7.11.10]
IKBKG (101272428): NF-kappa-B essential modulator isoform X1 [K07210]
PTPN11 (101288182): tyrosine-protein phosphatase non-receptor type 11 isoform X5 [K07293; EC 3.1.3.48]
KRAS (101281897): GTPase KRas isoform X2 [K07827]
NRAS (101276138): GTPase NRas [K07828]
GAB2 (101269992): GRB2-associated-binding protein 2 isoform X1 [K08091]
RUNX1 (101288785): runt-related transcription factor 1 isoform X1 [K08367]
ARAF (101271966): serine/threonine-protein kinase A-Raf isoform X1 [K08845; EC 2.7.11.1]
BCR (101279577): breakpoint cluster region protein isoform X2 [K08878; EC 2.7.11.1]
E2F2 (101286856): transcription factor E2F2 isoform X1 [K09389]
DDB2 (101270094): DNA damage-binding protein 2 [K10140]
STAT5A (101280792): signal transducer and activator of transcription 5A isoform X1 [K11223]
STAT5B (101280265): signal transducer and activator of transcription 5B isoform X1 [K11224]
TGFB1 (101286197): transforming growth factor beta-1 proprotein isoform X2 [K13375]
TGFB2 (101276254): transforming growth factor beta-2 proprotein isoform X1 [K13376]
TGFB3 (101289027): transforming growth factor beta-3 proprotein [K13377]
BAK1 (101281395): bcl-2 homologous antagonist/killer isoform X2 [K14021]
SHC2 (101275665): SHC-transforming protein 2 isoform X1 [K17447]
SHC3 (101280480): SHC-transforming protein 3 isoform X2 [K17448]
SHC4 (101289594): SHC-transforming protein 4 isoform X4 [K17449]
E2F1 (101275686): transcription factor E2F1 isoform X1 [K17454]
SMAD3 (101288074): mothers against decapentaplegic homolog 3 isoform X1 [K23605]
